L-arginine biosynthesis in Burkholderia pseudomallei 1026b

Class: Amino-acid biosynthesis. Proteins placed by automatic annotation (unreviewed entries).

Sub-pathway: N(2)-acetyl-L-ornithine from L-glutamate
Step 1 of 4: amino-acid N-acetyltransferase (EC 2.3.1.1). Genes: argA (BP1026B_I1002, A0A0H3HNJ7)
  L-glutamate + acetyl-CoA = N-acetyl-L-glutamate + CoA + H(+) [RHEA:24292]
Step 1 of 4: amino-acid N-acetyltransferase (EC 2.3.1.1); glutamate N-acetyltransferase (EC 2.3.1.35). Genes: argJ (BP1026B_I0292, A0A0H3HG91)
  L-glutamate + acetyl-CoA = N-acetyl-L-glutamate + CoA + H(+) [RHEA:24292]
  N(2)-acetyl-L-ornithine + L-glutamate = N-acetyl-L-glutamate + L-ornithine [RHEA:15349]
Step 2 of 4: acetylglutamate kinase (EC 2.7.2.8). Genes: argB (BP1026B_I3316, A0A0H3HPR7)
  N-acetyl-L-glutamate + ATP = N-acetyl-L-glutamyl 5-phosphate + ADP [RHEA:14629]
Step 3 of 4: N-acetyl-gamma-glutamyl-phosphate reductase (EC 1.2.1.38). Genes: argC (BP1026B_I3488, A0A0H3HUT8)
  N-acetyl-L-glutamate 5-semialdehyde + phosphate + NADP(+) = N-acetyl-L-glutamyl 5-phosphate + NADPH + H(+) [RHEA:21588]
Step 4 of 4: acetylornithine transaminase (EC 2.6.1.11). Genes: argD (BP1026B_I0934, A0A0H3HI22), argD (BP1026B_I2613, A0A0H3HQL4)
  N(2)-acetyl-L-ornithine + 2-oxoglutarate = N-acetyl-L-glutamate 5-semialdehyde + L-glutamate [RHEA:18049]

Sub-pathway: carbamoyl phosphate from bicarbonate
Step 1 of 1: carbamoyl-phosphate synthase (glutamine-hydrolyzing) (EC 6.3.5.5). Genes: carA (BP1026B_I2189, A0A0H3HRB5)
  hydrogencarbonate + L-glutamine + 2 ATP + H2O = carbamoyl phosphate + L-glutamate + 2 ADP + phosphate + 2 H(+) [RHEA:18633]
  L-glutamine + H2O = L-glutamate + NH4(+) [RHEA:15889]
Step 1 of 1: carbamoyl-phosphate synthase (glutamine-hydrolyzing) (EC 6.3.5.5); carbamoyl-phosphate synthase (ammonia) (EC 6.3.4.16). Genes: carB (BP1026B_I2187, A0A0H3HLI2)
  hydrogencarbonate + L-glutamine + 2 ATP + H2O = carbamoyl phosphate + L-glutamate + 2 ADP + phosphate + 2 H(+) [RHEA:18633]
  hydrogencarbonate + NH4(+) + 2 ATP = carbamoyl phosphate + 2 ADP + phosphate + 2 H(+) [RHEA:18029]

Sub-pathway: L-arginine from L-ornithine and carbamoyl phosphate
Step 1 of 3: ornithine carbamoyltransferase (EC 2.1.3.3). Genes: arcB (BP1026B_I1700, A0A0H3HK42), argF (BP1026B_I2679, A0A0H3HLP6)
  carbamoyl phosphate + L-ornithine = L-citrulline + phosphate + H(+) [RHEA:19513]
Step 2 of 3: argininosuccinate synthase (EC 6.3.4.5). Genes: argG (BP1026B_I1674, A0A0H3HK17), argG (BP1026B_I3211, A0A0H3HU10)
  L-citrulline + L-aspartate + ATP = 2-(N(omega)-L-arginino)succinate + AMP + diphosphate + H(+) [RHEA:10932]
Step 3 of 3: argininosuccinate lyase (EC 4.3.2.1). Genes: BP1026B_I1176 (A0A0H3HHD0), BP1026B_I1668 (A0A0H3HMZ4), argH (BP1026B_I1673, A0A0H3HMZ8), argH (BP1026B_I2533, A0A0H3HS81)
  2-(N(omega)-L-arginino)succinate = fumarate + L-arginine [RHEA:24020]
